One subsystem of KBase model GCF_000196855.1, a genome-scale metabolic model of Leuconostoc gasicomitatum LMG 18811: 6 reactions and 12 genes.
The model file names no subsystems; reactions are grouped by the subsystem or pathway that their identifiers have in BiGG, VMH, KEGG or MetaCyc, so a group may be only a fragment of its pathway.

1. Cadmium-translocating P-type ATPase, EC 3.6.3.3, 3.6.3.46, 3.A.3.-.-
   H2O [cytosol] + ATP [cytosol] + Cd2+ [cytosol] => ADP [cytosol] + Phosphate [cytosol] + H+ [cytosol] + Cd2+ [extracellular space]
   Genes: LEGAS_RS09480

2. phosphate-transporting ATPase, EC 3.6.3.27, 3.A.1.7.-, 7.3.2.1
   H2O [cytosol] + ATP [cytosol] + Phosphate [extracellular space] <=> ADP [cytosol] + 2 Phosphate [cytosol] + H+ [cytosol]
   Genes: pstB [LEGAS_RS03295] and pstA [LEGAS_RS03290] and LEGAS_RS03270 and pstC [LEGAS_RS03285] and LEGAS_RS03280 and pstB [LEGAS_RS03300]

3. zinc transport via ABC system, EC 3.A.1.15.-, 7.2.2.s
   H2O [cytosol] + ATP [cytosol] + Zn2+ [extracellular space] => ADP [cytosol] + Phosphate [cytosol] + Zn2+ [cytosol] + H+ [cytosol]
   Genes: LEGAS_RS01370 and LEGAS_RS01375 and LEGAS_RS00815 and LEGAS_RS01365 and LEGAS_RS02555 and LEGAS_RS02550

4. ATP phosphohydrolase (ferric-ion-transporting), EC 3.6.3.30, 7.2.2.e
   H2O [cytosol] + ATP [cytosol] + fe3 [extracellular space] => ADP [cytosol] + Phosphate [cytosol] + H+ [cytosol] + fe3 [cytosol]

5. Mercury (Hg+2) ABC transporter
   H2O [cytosol] + ATP [cytosol] + Hg2+ [cytosol] => ADP [cytosol] + Phosphate [cytosol] + H+ [cytosol] + Hg2+ [extracellular space]
   Genes: LEGAS_RS09480

6. Hydrogen sulfide oxidation
   Sulfate + H+ => 2 O2 + H2S  (cytosol)

Subsystem: Inorganic Ion Transport and Metabolism